D-ribose degradation in Chloropicon primus

Class: Carbohydrate metabolism. Proteins placed by automatic annotation (unreviewed entries).

Sub-pathway: D-ribose 5-phosphate from beta-D-ribopyranose
Step 2 of 2: ribokinase (EC 2.7.1.15). Genes: A3770_01p09410 (A0A5B8MDD4), A3770_02p18080 (A0A5B8MIT1)
  D-ribose + ATP = D-ribose 5-phosphate + ADP + H(+) [RHEA:13697]
